Organism: Daucus carota
Source: MapMan bin assignment (PLAZA 5.0)

Genes assigned to this bin (1):
- DCAR_001431

MapMan bin: RNA processing > organelle machinery > pre-mRNA splicing > plastidial RNA splicing > splicing factor (CFM2)
Identifier: 16.11.4.1.2
Parent bin: RNA processing > organelle machinery > pre-mRNA splicing > plastidial RNA splicing
